One subsystem of EMBL GEMs Marinobacter lipolyticus SM19, a genome-scale metabolic model of Marinobacter lipolyticus SM19: 51 reactions and 38 genes.
The model file names no subsystems; reactions are grouped by the subsystem or pathway that their identifiers have in BiGG, VMH, KEGG or MetaCyc, so a group may be only a fragment of its pathway.

- Butanoyl-CoA + FAD ⇌ Crotonoyl-CoA + FADH2 in the cytosol. Acyl-CoA dehydrogenase (butanoyl-CoA) (EC 1.3.99.3), encoded by WP_012136165.1 or WP_012136329.1 or WP_012136620.1 or WP_012136991.1 or WP_012137158.1 or WP_012137987.1 or WP_012138001.1 or WP_012138373.1 or WP_012138388.1 or WP_012138653.1.
- (S)-3-Hydroxybutanoyl-CoA ⇌ Crotonoyl-CoA + H2O in the cytosol. 3-hydroxyacyl-CoA dehydratase (3-hydroxybutanoyl-CoA) (EC 4.2.1.55), encoded by WP_012136433.1 or WP_012137307.1 or WP_012137501.1 or WP_012138386.1 or WP_012138652.1 or WP_012139114.1 or WP_082446025.1.
- FAD + Hexanoyl-CoA (n-C6:0CoA) ⇌ FADH2 + Trans-Hex-2-enoyl-CoA in the cytosol. Acyl-CoA dehydrogenase (hexanoyl-CoA) (EC 1.3.99.3), encoded by WP_012136165.1 or WP_012136329.1 or WP_012136620.1 or WP_012136991.1 or WP_012137158.1 or WP_012137987.1 or WP_012138001.1 or WP_012138373.1 or WP_012138388.1 or WP_012138653.1.
- (S)-3-Hydroxyhexanoyl-CoA ⇌ H2O + Trans-Hex-2-enoyl-CoA in the cytosol. 3-hydroxyacyl-CoA dehydratase (3-hydroxyhexanoyl-CoA) (EC 4.2.1.74), encoded by WP_012136433.1 or WP_012137307.1 or WP_012137501.1 or WP_012138652.1 or WP_012139114.1 or WP_082446025.1.
- FAD + Octanoyl-CoA (n-C8:0CoA) ⇌ FADH2 + Trans-Oct-2-enoyl-CoA in the cytosol. Acyl-CoA dehydrogenase (octanoyl-CoA) (EC 1.3.99.3), encoded by WP_012136165.1 or WP_012136329.1 or WP_012136620.1 or WP_012136991.1 or WP_012137158.1 or WP_012137987.1 or WP_012138001.1 or WP_012138373.1 or WP_012138388.1 or WP_012138653.1.
- (S)-3-Hydroxyoctanoyl-CoA ⇌ H2O + Trans-Oct-2-enoyl-CoA in the cytosol. 3-hydroxyacyl-CoA dehydratase (3-hydroxyoctanoyl-CoA) (EC 4.2.1.74), encoded by WP_012136433.1 or WP_012137307.1 or WP_012137501.1 or WP_012138652.1 or WP_012139114.1 or WP_082446025.1.
- Dodecanoyl-CoA (n-C12:0CoA) + FAD → Trans-Dodec-2-enoyl-CoA + FADH2 in the cytosol. Acyl-CoA dehydrogenase (dodecanoyl-CoA) (EC 1.3.99.3), encoded by WP_012136165.1 or WP_012136329.1 or WP_012136620.1 or WP_012136991.1 or WP_012137158.1 or WP_012137987.1 or WP_012138001.1 or WP_012138373.1 or WP_012138388.1 or WP_012138653.1.
- (S)-3-Hydroxydodecanoyl-CoA ⇌ Trans-Dodec-2-enoyl-CoA + H2O in the cytosol. 3-hydroxyacyl-CoA dehydratase (3-hydroxydodecanoyl-CoA) (EC 4.2.1.74), encoded by WP_012136433.1 or WP_012137307.1 or WP_012137501.1 or WP_012138652.1 or WP_012139114.1 or WP_082446025.1.
- FAD + Tetradecanoyl-CoA (n-C14:0CoA) ⇌ FADH2 + Trans-Tetradec-2-enoyl-CoA in the cytosol. Acyl-CoA dehydrogenase (tetradecanoyl-CoA) (EC 1.3.99.3), encoded by WP_012136165.1 or WP_012136329.1 or WP_012136620.1 or WP_012136991.1 or WP_012137158.1 or WP_012137987.1 or WP_012138001.1 or WP_012138373.1 or WP_012138388.1 or WP_012138653.1.
- Tetradecenoyl-CoA (n-C14:1CoA) ⇌ Trans-Tetradec-2-enoyl-CoA in the cytosol. 3-cis-2-trans-enoyl-CoA isomerase (EC 5.3.3.8), encoded by WP_012136433.1 or WP_012138652.1 or WP_012139114.1 or WP_036192226.1.
- (S)-3-Hydroxytetradecanoyl-CoA ⇌ H2O + Trans-Tetradec-2-enoyl-CoA in the cytosol. 3-hydroxyacyl-CoA dehydratase (3-hydroxytetradecanoyl-CoA) (EC 4.2.1.74), encoded by WP_012136433.1 or WP_012137307.1 or WP_012137501.1 or WP_012138652.1 or WP_012139114.1 or WP_082446025.1.
- FAD + Stearoyl-CoA (n-C18:0CoA) ⇌ FADH2 + Trans-Octadec-2-enoyl-CoA in the cytosol. Acyl-CoA dehydrogenase (octadecanoyl-CoA), encoded by WP_012136165.1 or WP_012136329.1 or WP_012136620.1 or WP_012136991.1 or WP_012137158.1 or WP_012138001.1 or WP_012138373.1 or WP_012138388.1 or WP_012138653.1.
- Octadecenoyl-CoA (n-C18:1CoA) ⇌ Trans-Octadec-2-enoyl-CoA in the cytosol. 3-cis-2-trans-enoyl-CoA isomerase (EC 5.3.3.8), encoded by WP_012136433.1 or WP_012138652.1 or WP_012139114.1 or WP_036192226.1.
- (S)-3-Hydroxyoctadecanoyl-CoA ⇌ H2O + Trans-Octadec-2-enoyl-CoA in the cytosol. 3-hydroxyacyl-CoA dehydratase (3-hydroxyoctadecanoyl-CoA) (EC 4.2.1.134), encoded by WP_012136433.1 or WP_012138652.1 or WP_012139114.1 or WP_082446025.1.
- Hexadecenoyl-CoA (n-C16:1CoA) ⇌ Trans-Hexadec-2-enoyl-CoA in the cytosol. 3-cis-2-trans-enoyl-CoA isomerase (EC 5.3.3.8), encoded by WP_012136433.1 or WP_012138652.1 or WP_012139114.1 or WP_036192226.1.
- FAD + Palmitoyl-CoA (n-C16:0CoA) ⇌ FADH2 + Trans-Hexadec-2-enoyl-CoA in the cytosol. Acyl-CoA dehydrogenase (hexadecanoyl-CoA) (EC 1.3.99.3), encoded by WP_012136165.1 or WP_012136329.1 or WP_012136620.1 or WP_012136991.1 or WP_012137158.1 or WP_012137987.1 or WP_012138001.1 or WP_012138373.1 or WP_012138388.1 or WP_012138653.1.
- (S)-3-Hydroxyhexadecanoyl-CoA ⇌ H2O + Trans-Hexadec-2-enoyl-CoA in the cytosol. 3-hydroxyacyl-CoA dehydratase (3-hydroxyhexadecanoyl-CoA) (EC 4.2.1.74), encoded by WP_012136433.1 or WP_012137307.1 or WP_012137501.1 or WP_012138652.1 or WP_012139114.1 or WP_082446025.1.
- 2 Acetyl-CoA ⇌ Acetoacetyl-CoA + CoA in the cytosol. Acetyl-CoA C-acetyltransferase (EC 2.3.1.9), encoded by WP_012136176.1 or WP_012136777.1 or WP_012138387.1 or WP_012139644.1 or WP_036191335.1.
- Acetoacetyl-CoA + H+ + NADH ⇌ (S)-3-Hydroxybutanoyl-CoA + NAD+ in the cytosol. 3-hydroxyacyl-CoA dehydrogenase (acetoacetyl-CoA) (EC 1.1.1.35), encoded by WP_082446025.1.
- (S)-3-Hydroxybutanoyl-CoA + NAD+ → Acetoacetyl-CoA + H+ + NADH in the cytosol. 3-hydroxyacyl-CoA dehydrogenase (acetoacetyl-CoA) (EC 1.1.1.35), encoded by WP_012137307.1 or WP_012138386.1 or WP_012138551.1 or WP_036192226.1 or WP_082446025.1.
- Acetoacetyl-CoA + CoA → 2 Acetyl-CoA in the cytosol. 3-ketoacyl-CoA thiolase (EC 2.3.1.9), encoded by WP_012136176.1 or WP_012137308.1 or WP_012138534.1.
- Acetyl-CoA + Butanoyl-CoA ⇌ 3-Oxohexanoyl-CoA + CoA in the cytosol. Acetyl-CoA C-acyltransferase (butanoyl-CoA) (r) (EC 2.3.1.9), encoded by WP_012136176.1 or WP_012139644.1.
- 3-Oxohexanoyl-CoA + H+ + NADH ⇌ (S)-3-Hydroxyhexanoyl-CoA + NAD+ in the cytosol. 3-hydroxyacyl-CoA dehydrogenase (3-oxohexanoyl-CoA) (EC 1.1.1.35), encoded by WP_082446025.1.
- (S)-3-Hydroxyhexanoyl-CoA + NAD+ → 3-Oxohexanoyl-CoA + H+ + NADH in the cytosol. 3-hydroxyacyl-CoA dehydrogenase (3-oxohexanoyl-CoA) (EC 1.1.1.35), encoded by WP_012137307.1 or WP_012138551.1 or WP_036192226.1 or WP_082446025.1.
- Acetyl-CoA + Hexanoyl-CoA (n-C6:0CoA) ⇌ 3-Oxooctanoyl-CoA + CoA in the cytosol. Acetyl-CoA C-acyltransferase (hexanoyl-CoA) (r) (EC 2.3.1.9), encoded by WP_012136176.1 or WP_012139644.1.
- 3-Oxooctanoyl-CoA + H+ + NADH ⇌ (S)-3-Hydroxyoctanoyl-CoA + NAD+ in the cytosol. 3-hydroxyacyl-CoA dehydrogenase (3-oxooctanoyl-CoA) (EC 1.1.1.35), encoded by WP_082446025.1.
- (S)-3-Hydroxyoctanoyl-CoA + NAD+ → 3-Oxooctanoyl-CoA + H+ + NADH in the cytosol. 3-hydroxyacyl-CoA dehydrogenase (3-oxooctanoyl-CoA) (EC 1.1.1.35), encoded by WP_012137307.1 or WP_012138551.1 or WP_036192226.1 or WP_082446025.1.
- Acetyl-CoA + Octanoyl-CoA (n-C8:0CoA) ⇌ 3-Oxodecanoyl-CoA + CoA in the cytosol. Acetyl-CoA C-acyltransferase (octanoyl-CoA) (r) (EC 2.3.1.9), encoded by WP_012136176.1 or WP_012139644.1.
- 3-Oxodecanoyl-CoA + H+ + NADH ⇌ (S)-3-Hydroxydecanoyl-CoA + NAD+ in the cytosol. 3-hydroxyacyl-CoA dehydrogenase (3-oxodecanoyl-CoA) (EC 1.1.1.35), encoded by WP_082446025.1.
- (S)-3-Hydroxydecanoyl-CoA ⇌ Trans-Dec-2-enoyl-CoA + H2O in the cytosol. 3-hydroxyacyl-CoA dehydratase (3-hydroxydecanoyl-CoA) (EC 4.2.1.74), encoded by WP_012136433.1 or WP_012137307.1 or WP_012137501.1 or WP_012138652.1 or WP_012139114.1 or WP_082446025.1.
- Decanoyl-CoA (n-C10:0CoA) + FAD ⇌ Trans-Dec-2-enoyl-CoA + FADH2 in the cytosol. Acyl-CoA dehydrogenase (decanoyl-CoA) (EC 1.3.99.3), encoded by WP_012136165.1 or WP_012136329.1 or WP_012136620.1 or WP_012136991.1 or WP_012137158.1 or WP_012137987.1 or WP_012138001.1 or WP_012138373.1 or WP_012138388.1 or WP_012138653.1.
- (S)-3-Hydroxydecanoyl-CoA + NAD+ → 3-Oxodecanoyl-CoA + H+ + NADH in the cytosol. 3-hydroxyacyl-CoA dehydrogenase (3-oxodecanoyl-CoA) (EC 1.1.1.35), encoded by WP_012137307.1 or WP_012138551.1 or WP_036192226.1 or WP_082446025.1.
- Acetyl-CoA + Dodecanoyl-CoA (n-C12:0CoA) ⇌ 3-Oxotetradecanoyl-CoA + CoA in the cytosol. Acetyl-CoA C-acyltransferase (dodecanoyl-CoA) (r) (EC 2.3.1.9), encoded by WP_012136176.1 or WP_012139644.1.
- 3-Oxotetradecanoyl-CoA + H+ + NADH ⇌ (S)-3-Hydroxytetradecanoyl-CoA + NAD+ in the cytosol. 3-hydroxyacyl-CoA dehydrogenase (3-oxotetradecanoyl-CoA) (EC 1.1.1.35), encoded by WP_082446025.1.
- (S)-3-Hydroxytetradecanoyl-CoA + NAD+ → 3-Oxotetradecanoyl-CoA + H+ + NADH in the cytosol. 3-hydroxyacyl-CoA dehydrogenase (3-oxotetradecanoyl-CoA) (EC 1.1.1.35), encoded by WP_012137307.1 or WP_012138551.1 or WP_036192226.1 or WP_082446025.1.
- Acetyl-CoA + Tetradecanoyl-CoA (n-C14:0CoA) ⇌ 3-Oxohexadecanoyl-CoA + CoA in the cytosol. Acetyl-CoA C-acyltransferase (tetradecanoyl-CoA) (r) (EC 2.3.1.9), encoded by WP_012136176.1 or WP_012139644.1.
- 3-Oxohexadecanoyl-CoA + H+ + NADH ⇌ (S)-3-Hydroxyhexadecanoyl-CoA + NAD+ in the cytosol. 3-hydroxyacyl-CoA dehydrogenase (3-oxohexadecanoyl-CoA) (EC 1.1.1.35), encoded by WP_082446025.1.
- (S)-3-Hydroxyhexadecanoyl-CoA + NAD+ → 3-Oxohexadecanoyl-CoA + H+ + NADH in the cytosol. 3-hydroxyacyl-CoA dehydrogenase (3-oxohexadecanoyl-CoA) (EC 1.1.1.35), encoded by WP_012137307.1 or WP_012138551.1 or WP_036192226.1 or WP_082446025.1.
- 3-Oxooctadecanoyl-CoA + CoA ⇌ Acetyl-CoA + Palmitoyl-CoA (n-C16:0CoA) in the cytosol. Acetyl-CoA acyltransferase (hexadecanoyl-CoA), (r), encoded by WP_012136176.1 or WP_012139644.1.
- Acetyl-CoA + ATP + Bicarbonate → ADP + H+ + Malonyl-CoA + Phosphate in the cytosol. Acetyl-CoA carboxylase (EC 6.4.1.2), encoded by WP_012136999.1 and WP_012137589.1 and WP_012139515.1 and WP_036190746.1.
- Acyl carrier protein + Malonyl-CoA ⇌ CoA + Malonyl-[acyl-carrier protein] in the cytosol. Malonyl-CoA-ACP transacylase (EC 2.3.1.86), encoded by WP_036190216.1 or (WP_012136033.1 and WP_036190216.1).
- Acetyl-ACP + H+ + Malonyl-[acyl-carrier protein] → Acyl carrier protein + Acetoacetyl-ACP + CO2 in the cytosol. Beta-ketoacyl-ACP synthase (EC 2.3.1.86), encoded by WP_012136032.1 or WP_012136762.1 or WP_012137624.1 or WP_012138908.1.
- Acyl carrier protein + Acetyl-CoA ⇌ Acetyl-ACP + CoA in the cytosol. Acetyl-CoA ACP transacylase (EC 2.3.1.86), encoded by WP_012137382.1 or WP_012137624.1 or WP_012138908.1 or (WP_012136033.1 and WP_012137382.1).
- Acetyl-CoA + H+ + Malonyl-[acyl-carrier protein] → Acetoacetyl-ACP + CO2 + CoA in the cytosol. Beta-ketoacyl-ACP synthase (2) (EC 2.3.1.180), encoded by WP_012137382.1 or WP_012137624.1.
- Dodecanoyl-ACP (n-C12:0ACP) + 2 H+ + Malonyl-[acyl-carrier protein] + NADPH → (R)-3-Hydroxytetradecanoyl-[acyl-carrier protein] + Acyl carrier protein + CO2 + NADP+ in the cytosol. 3-hydroxy-myristoyl-ACP synthesis, encoded by (WP_012136032.1 and WP_012136034.1) or (WP_012136034.1 and WP_012136762.1).
- H+ + Malonyl-[acyl-carrier protein] → Acetyl-ACP + CO2 in the cytosol. Malonyl-ACP decarboxylase (EC 4.1.1.87), encoded by WP_012136762.1 or WP_012137624.1 or WP_012138908.1.
- 3-Oxododecanoyl-CoA + CoA → Acetyl-CoA + Decanoyl-CoA (n-C10:0CoA) in the cytosol. Acetyl-CoA C-acyltransferase (decanoyl-CoA) (r) (EC 2.3.1.9), encoded by WP_012136176.1 or WP_012139644.1.
- 3-Oxododecanoyl-CoA + H+ + NADH ⇌ (S)-3-Hydroxydodecanoyl-CoA + NAD+ in the cytosol. 3-hydroxyacyl-CoA dehydrogenase (3-oxododecanoyl-CoA) (EC 1.1.1.35), encoded by WP_082446025.1.
- (S)-3-Hydroxydodecanoyl-CoA + NAD+ → 3-Oxododecanoyl-CoA + H+ + NADH in the cytosol. 3-hydroxyacyl-CoA dehydrogenase (3-oxododecanoyl-CoA) (EC 1.1.1.35), encoded by WP_012137307.1 or WP_012138551.1 or WP_036192226.1 or WP_082446025.1.
- 3-Oxooctadecanoyl-CoA + H+ + NADH ⇌ (S)-3-Hydroxyoctadecanoyl-CoA + NAD+ in the cytosol. 3-hydroxyacyl-CoA dehydrogenase (3-oxooctadecanoyl-CoA), peroxisomal (EC 1.1.1.35), encoded by WP_082446025.1.
- (S)-3-Hydroxyoctadecanoyl-CoA + NAD+ → 3-Oxooctadecanoyl-CoA + H+ + NADH in the cytosol. 3-hydroxyacyl-CoA dehydrogenase (3-oxooctadecanoyl-CoA) (EC 1.1.1.35), encoded by WP_036192226.1 or WP_082446025.1.

Subsystem: Membrane Lipid Metabolism